Glycolysis/gluconeogenesis in Muricomes intestini DSM 29489
Subsystem of AGORA2 Muricomes intestini DSM 29489, a genome-scale metabolic model of Muricomes intestini DSM 29489, version 2.01. It holds 25 reactions and 48 genes.
Reactions are grouped by the subsystem they have in other AGORA2 strains.

1. alcohol dehydrogenase (ethanol) (ALCD2x), EC 1.1.1.1, 1.1.1.71
   Ethanol + NAD+ <-> Acetaldehyde + H+ + NADH  (cytoplasm)
   Genes: Muricomes_intestini_DSM_29489__.RAST.CDS.468 or Muricomes_intestini_DSM_29489__.RAST.CDS.1177 or Muricomes_intestini_DSM_29489__.RAST.CDS.2212 or Muricomes_intestini_DSM_29489__.RAST.CDS.2301 or Muricomes_intestini_DSM_29489__.RAST.CDS.2024 or Muricomes_intestini_DSM_29489__.RAST.CDS.886 or Muricomes_intestini_DSM_29489__.RAST.CDS.1180 or Muricomes_intestini_DSM_29489__.RAST.CDS.1179 or Muricomes_intestini_DSM_29489__.RAST.CDS.2443

2. Aldehyde Dehydrogenase (Acetaldehyde, NAD) (ALDD2x), EC 1.2.1.3, 1.2.1.5
   Acetaldehyde + H2O + NAD+ -> Acetate + 2 H+ + NADH  (cytoplasm)
   Genes: Muricomes_intestini_DSM_29489__.RAST.CDS.464 or Muricomes_intestini_DSM_29489__.RAST.CDS.3239

3. Enolase (ENO), EC 4.2.1.11
   D-Glycerate 2-phosphate <-> H2O + Phosphoenolpyruvate  (cytoplasm)
   Genes: Muricomes_intestini_DSM_29489__.RAST.CDS.3615 or Muricomes_intestini_DSM_29489__.RAST.CDS.1026

4. Pyruvate Kinase (PYK), EC 2.7.1.40
   ADP + H+ + Phosphoenolpyruvate -> ATP + Pyruvate  (cytoplasm)
   Genes: Muricomes_intestini_DSM_29489__.RAST.CDS.944 or Muricomes_intestini_DSM_29489__.RAST.CDS.1448

5. L-Lactate Dehydrogenase (LDH_L), EC 1.1.1.27
   L-lactate + NAD+ <-> H+ + NADH + Pyruvate  (cytoplasm)
   Genes: Muricomes_intestini_DSM_29489__.RAST.CDS.263 or Muricomes_intestini_DSM_29489__.RAST.CDS.83

6. Pyruvate,phosphate dikinase. (PPDK), EC 2.7.9.1
   ATP + phosphate + Pyruvate -> AMP + H+ + Phosphoenolpyruvate + Diphosphate  (cytoplasm)
   Genes: Muricomes_intestini_DSM_29489__.RAST.CDS.2805

7. phosphoenolpyruvate synthase (PPS), EC 2.7.9.2
   ATP + H2O + Pyruvate -> AMP + 2 H+ + Phosphoenolpyruvate + phosphate  (cytoplasm)
   Genes: Muricomes_intestini_DSM_29489__.RAST.CDS.2521

8. fructose-1-phosphate kinase (FRUK), EC 2.7.1.56
   ATP + D-Fructose 1-phosphate -> ADP + D-Fructose 1,6-bisphosphate + H+  (cytoplasm)
   Genes: unknown gene and (Muricomes_intestini_DSM_29489__.RAST.CDS.857 or Muricomes_intestini_DSM_29489__.RAST.CDS.692)

9. Fructose-Bisphosphate Aldolase (FBA), EC 4.1.2.13
   D-Fructose 1,6-bisphosphate <-> Dihydroxyacetone phosphate + Glyceraldehyde 3-phosphate  (cytoplasm)
   Genes: Muricomes_intestini_DSM_29489__.RAST.CDS.3394 or Muricomes_intestini_DSM_29489__.RAST.CDS.1886 or Muricomes_intestini_DSM_29489__.RAST.CDS.967 or Muricomes_intestini_DSM_29489__.RAST.CDS.697 or Muricomes_intestini_DSM_29489__.RAST.CDS.696 or Muricomes_intestini_DSM_29489__.RAST.CDS.858 or Muricomes_intestini_DSM_29489__.RAST.CDS.990 or Muricomes_intestini_DSM_29489__.RAST.CDS.2656 or Muricomes_intestini_DSM_29489__.RAST.CDS.2858

10. Triose-Phosphate Isomerase (TPI), EC 5.3.1.1
   Dihydroxyacetone phosphate <-> Glyceraldehyde 3-phosphate  (cytoplasm)
   Genes: Muricomes_intestini_DSM_29489__.RAST.CDS.1455 or Muricomes_intestini_DSM_29489__.RAST.CDS.986

11. Glyceraldehyde-3-Phosphate Dehydrogenase (GAPD), EC 1.2.1.12, 1.2.1.59
   Glyceraldehyde 3-phosphate + NAD+ + phosphate <-> 3-Phospho-D-glyceroyl phosphate + H+ + NADH  (cytoplasm)
   Genes: Muricomes_intestini_DSM_29489__.RAST.CDS.1457

12. Acylphosphatase (ACYP), EC 3.6.1.7
   3-Phospho-D-glyceroyl phosphate + H2O -> 3-Phospho-D-glycerate + H+ + phosphate  (cytoplasm)
   Genes: Muricomes_intestini_DSM_29489__.RAST.CDS.356

13. Phosphoglycerate Kinase (PGK), EC 2.7.2.3
   3-Phospho-D-glycerate + ATP <-> 3-Phospho-D-glyceroyl phosphate + ADP  (cytoplasm)
   Genes: Muricomes_intestini_DSM_29489__.RAST.CDS.1456

14. Phosphoglycerate Mutase (PGM), EC 5.4.2.1, 5.4.2.11, 5.4.2.12
   D-Glycerate 2-phosphate <-> 3-Phospho-D-glycerate  (cytoplasm)
   Genes: Muricomes_intestini_DSM_29489__.RAST.CDS.576 or Muricomes_intestini_DSM_29489__.RAST.CDS.2856 or Muricomes_intestini_DSM_29489__.RAST.CDS.1454

15. Fructose-Bisphosphatase (FBP), EC 3.1.3.11
   D-Fructose 1,6-bisphosphate + H2O -> D-Fructose 6-phosphate + phosphate  (cytoplasm)
   Genes: Muricomes_intestini_DSM_29489__.RAST.CDS.1063

16. beta-D-Glucose 6-phosphate ketol-isomerase (G6PI3), EC 5.3.1.9
   beta-D-glucose 6-phosphate <-> D-Fructose 6-phosphate  (cytoplasm)
   Genes: Muricomes_intestini_DSM_29489__.RAST.CDS.1510

17. Phosphofructokinase (PFK), EC 2.7.1.11
   ATP + D-Fructose 6-phosphate -> ADP + D-Fructose 1,6-bisphosphate + H+  (cytoplasm)
   Genes: Muricomes_intestini_DSM_29489__.RAST.CDS.524 or Muricomes_intestini_DSM_29489__.RAST.CDS.2036 or Muricomes_intestini_DSM_29489__.RAST.CDS.823 or Muricomes_intestini_DSM_29489__.RAST.CDS.2631

18. Glucose-6-Phosphate Isomerase (PGI), EC 5.3.1.9
   D-Glucose 6-phosphate <-> D-Fructose 6-phosphate  (cytoplasm)
   Genes: Muricomes_intestini_DSM_29489__.RAST.CDS.1510

19. aldose 1-epimerase (glucose), reversible (GALM1r), EC 5.1.3.3
   beta D-glucose <-> D-glucose  (cytoplasm)
   Genes: Muricomes_intestini_DSM_29489__.RAST.CDS.1473

20. Hexokinase (D-Glucose:ATP) (HEX1), EC 2.7.1.1, 2.7.1.2
   ATP + D-glucose -> ADP + D-Glucose 6-phosphate + H+  (cytoplasm)
   Genes: Muricomes_intestini_DSM_29489__.RAST.CDS.1054

21. alpha-D-Glucose 6-phosphate ketol-isomerase (G6PI), EC 5.3.1.9
   D-Glucose 6-phosphate <-> beta-D-glucose 6-phosphate  (cytoplasm)
   Genes: Muricomes_intestini_DSM_29489__.RAST.CDS.1510

22. glucose-1-phosphate adenylyltransferase (GLGC), EC 2.7.7.27
   ATP + D-Glucose 1-phosphate + H+ -> ADP alpha-D-glucoside(2-) + Diphosphate  (cytoplasm)
   Genes: (Muricomes_intestini_DSM_29489__.RAST.CDS.956 or Muricomes_intestini_DSM_29489__.RAST.CDS.957) and unknown gene

23. ATPD-glucose 6-phosphotransferase (HEXb), EC 2.7.1.1
   ATP + beta D-glucose -> ADP + beta-D-glucose 6-phosphate + H+  (cytoplasm)
   Genes: Muricomes_intestini_DSM_29489__.RAST.CDS.1054

24. Phosphofructokinase (PFK_2), EC 2.7.1.11
   ATP + D-Tagatose 6-phosphate -> ADP + H+ + D-Tagatose 1,6-biphosphate  (cytoplasm)
   Genes: ((Muricomes_intestini_DSM_29489__.RAST.CDS.692 or Muricomes_intestini_DSM_29489__.RAST.CDS.857) and unknown gene) or Muricomes_intestini_DSM_29489__.RAST.CDS.823 or Muricomes_intestini_DSM_29489__.RAST.CDS.2036 or Muricomes_intestini_DSM_29489__.RAST.CDS.524 or Muricomes_intestini_DSM_29489__.RAST.CDS.2631

25. D-Glyceraldehyde:NAD+ Oxidoreductase Ec:1.2.1.3 (r0392)
   D-Glyceraldehyde + H2O + NAD+ <-> D-glycerate + 2 H+ + NADH  (cytoplasm)
   Genes: Muricomes_intestini_DSM_29489__.RAST.CDS.464 or Muricomes_intestini_DSM_29489__.RAST.CDS.3239

Genes: Muricomes_intestini_DSM_29489__.RAST.CDS.356, Muricomes_intestini_DSM_29489__.RAST.CDS.468, Muricomes_intestini_DSM_29489__.RAST.CDS.1177, Muricomes_intestini_DSM_29489__.RAST.CDS.2212, Muricomes_intestini_DSM_29489__.RAST.CDS.2301, Muricomes_intestini_DSM_29489__.RAST.CDS.2024, Muricomes_intestini_DSM_29489__.RAST.CDS.886, Muricomes_intestini_DSM_29489__.RAST.CDS.1180, Muricomes_intestini_DSM_29489__.RAST.CDS.1179, Muricomes_intestini_DSM_29489__.RAST.CDS.2443, Muricomes_intestini_DSM_29489__.RAST.CDS.464, Muricomes_intestini_DSM_29489__.RAST.CDS.3239, Muricomes_intestini_DSM_29489__.RAST.CDS.3615, Muricomes_intestini_DSM_29489__.RAST.CDS.1026, Muricomes_intestini_DSM_29489__.RAST.CDS.3394, Muricomes_intestini_DSM_29489__.RAST.CDS.1886, Muricomes_intestini_DSM_29489__.RAST.CDS.967, Muricomes_intestini_DSM_29489__.RAST.CDS.697, Muricomes_intestini_DSM_29489__.RAST.CDS.696, Muricomes_intestini_DSM_29489__.RAST.CDS.858, Muricomes_intestini_DSM_29489__.RAST.CDS.990, Muricomes_intestini_DSM_29489__.RAST.CDS.2656, Muricomes_intestini_DSM_29489__.RAST.CDS.2858, Muricomes_intestini_DSM_29489__.RAST.CDS.1063, Muricomes_intestini_DSM_29489__.RAST.CDS.857, Muricomes_intestini_DSM_29489__.RAST.CDS.692, Muricomes_intestini_DSM_29489__.RAST.CDS.1510, Muricomes_intestini_DSM_29489__.RAST.CDS.1473, Muricomes_intestini_DSM_29489__.RAST.CDS.1457, Muricomes_intestini_DSM_29489__.RAST.CDS.956, Muricomes_intestini_DSM_29489__.RAST.CDS.957, Muricomes_intestini_DSM_29489__.RAST.CDS.1054, Muricomes_intestini_DSM_29489__.RAST.CDS.263, Muricomes_intestini_DSM_29489__.RAST.CDS.83, Muricomes_intestini_DSM_29489__.RAST.CDS.524, Muricomes_intestini_DSM_29489__.RAST.CDS.2036, Muricomes_intestini_DSM_29489__.RAST.CDS.823, Muricomes_intestini_DSM_29489__.RAST.CDS.2631, Muricomes_intestini_DSM_29489__.RAST.CDS.1456, Muricomes_intestini_DSM_29489__.RAST.CDS.576, Muricomes_intestini_DSM_29489__.RAST.CDS.2856, Muricomes_intestini_DSM_29489__.RAST.CDS.1454, Muricomes_intestini_DSM_29489__.RAST.CDS.2805, Muricomes_intestini_DSM_29489__.RAST.CDS.2521, Muricomes_intestini_DSM_29489__.RAST.CDS.944, Muricomes_intestini_DSM_29489__.RAST.CDS.1448, Muricomes_intestini_DSM_29489__.RAST.CDS.1455, Muricomes_intestini_DSM_29489__.RAST.CDS.986